Organism: Friedmanniomyces simplex. Proteins placed by automatic annotation (unreviewed entries).

Sub-pathway: L-threonine from L-aspartate
Step 2 of 5: aspartate-semialdehyde dehydrogenase (EC 1.2.1.11). Genes: B0A55_01756 (A0A4U0XU66)
  L-aspartate 4-semialdehyde + phosphate + NADP(+) = 4-phospho-L-aspartate + NADPH + H(+) [RHEA:24284]
Step 3 of 5: homoserine dehydrogenase (EC 1.1.1.3). Genes: B0A55_06799 (A0A4U0X909)
  L-homoserine + NADP(+) = L-aspartate 4-semialdehyde + NADPH + H(+) [RHEA:15761]
Step 4 of 5: homoserine kinase (EC 2.7.1.39). Genes: B0A55_02582 (A0A4U0XP45)
  L-homoserine + ATP = O-phospho-L-homoserine + ADP + H(+) [RHEA:13985]

Not placed at a step:
Other members. Genes: B0A55_00447 (A0A4U0Y0K7)

Pathway: L-threonine biosynthesis (amino-acid biosynthesis) in Friedmanniomyces simplex.
